# Glycolysis / Gluconeogenesis - Neisseria subflava
KEGG pathway nsf00010
Organism: Neisseria subflava (Prokaryotes > Bacteria > Betaproteobacteria > Neisseria)
The steps and any description are KEGG's general ones. This genome's genes are matched to them by orthology.
Class: Metabolism > Carbohydrate metabolism

[Glycolysis, core module involving three-carbon compounds (module M00002, complete in this genome)]
1. Glycerone phosphate <=> D-Glyceraldehyde 3-phosphate. D-Glyceraldehyde 3-phosphate <=> Glycerone phosphate (R01015, EC 5.3.1.1). Catalysed by triosephosphate isomerase (TIM): FAH66_07940.
2. D-Glyceraldehyde 3-phosphate <=> 3-Phospho-D-glyceroyl phosphate. D-Glyceraldehyde 3-phosphate + Orthophosphate + NAD+ <=> 3-Phospho-D-glyceroyl phosphate + NADH + H+ (R01061, EC 1.2.1.12). Catalysed by glyceraldehyde 3-phosphate dehydrogenase (phosphorylating): gap (FAH66_07755), gap (FAH66_09300).
3. 3-Phospho-D-glyceroyl phosphate <=> 3-Phospho-D-glycerate. ATP + 3-Phospho-D-glycerate <=> ADP + 3-Phospho-D-glyceroyl phosphate (R01512, EC 2.7.2.3). Catalysed by phosphoglycerate kinase: FAH66_09090.
4. 3-Phospho-D-glycerate <=> 2-Phospho-D-glycerate. 2-Phospho-D-glycerate <=> 3-Phospho-D-glycerate (R01518, EC 5.4.2.11). Catalysed by 2,3-bisphosphoglycerate-dependent phosphoglycerate mutase: FAH66_07105.
5. 2-Phospho-D-glycerate <=> Phosphoenolpyruvate. 2-Phospho-D-glycerate <=> Phosphoenolpyruvate + H2O (R00658, EC 4.2.1.11). Catalysed by enolase 1/2/3: FAH66_02790.
6. Phosphoenolpyruvate => Pyruvate. ATP + Pyruvate <=> ADP + Phosphoenolpyruvate (R00200, EC 2.7.1.40). Catalysed by pyruvate kinase: pyk (FAH66_08965).

[Pyruvate oxidation, pyruvate => acetyl-CoA (module M00307, complete in this genome)]
1. Pyruvate + Thiamin diphosphate => 2-(alpha-Hydroxyethyl)thiamine diphosphate. Pyruvate + Thiamin diphosphate <=> 2-(alpha-Hydroxyethyl)thiamine diphosphate + CO2 (R00014, EC 1.2.4.1). Catalysed by pyruvate dehydrogenase E1 component: aceE (FAH66_04405).
2. 2-(alpha-Hydroxyethyl)thiamine diphosphate + Enzyme N6-(lipoyl)lysine <=> [Dihydrolipoyllysine-residue acetyltransferase] S-acetyldihydrolipoyllysine + Thiamin diphosphate (R03270, EC 1.2.4.1). Catalysed by pyruvate dehydrogenase E1 component: aceE.
3. [Dihydrolipoyllysine-residue acetyltransferase] S-acetyldihydrolipoyllysine <=> Acetyl-CoA + Enzyme N6-(dihydrolipoyl)lysine. Acetyl-CoA + Enzyme N6-(dihydrolipoyl)lysine <=> CoA + [Dihydrolipoyllysine-residue acetyltransferase] S-acetyldihydrolipoyllysine (R02569, EC 2.3.1.12). Catalysed by pyruvate dehydrogenase E2 component (dihydrolipoyllysine-residue acetyltransferase): aceF (FAH66_04410).
* Alternative to steps 1-3: Pyruvate => Acetyl-CoA. Pyruvate + CoA + NAD+ <=> Acetyl-CoA + CO2 + NADH + H+ (R00209, EC 1.2.1.104). Catalysed by pyruvate dehydrogenase E1 component: aceE; dihydrolipoyl dehydrogenase: lpdA (FAH66_01245), lpdA (FAH66_04415), FAH66_05530; pyruvate dehydrogenase E2 component (dihydrolipoyllysine-residue acetyltransferase): aceF.
4. Enzyme N6-(dihydrolipoyl)lysine <=> Enzyme N6-(lipoyl)lysine. Enzyme N6-(dihydrolipoyl)lysine + NAD+ <=> Enzyme N6-(lipoyl)lysine + NADH + H+ (R07618, EC 1.8.1.4). Catalysed by dihydrolipoyl dehydrogenase: lpdA, FAH66_05530.

[Glycolysis (Embden-Meyerhof pathway), glucose => pyruvate (module M00001, partly present)]
1. alpha-D-Glucose => alpha-D-Glucose 6-phosphate. ATP + alpha-D-Glucose <=> ADP + alpha-D-Glucose 6-phosphate (R01786, EC 2.7.1.2). Catalysed by glucokinase: FAH66_01555.
2. alpha-D-Glucose 6-phosphate <=> D-Fructose 6-phosphate (R13199, EC 5.3.1.9). Catalysed by glucose-6-phosphate isomerase: FAH66_01565, FAH66_07140.
3. D-Fructose 6-phosphate => D-Fructose 1,6-bisphosphate. Reaction R00756 or R05805. No gene is listed for this step.
4. D-Fructose 1,6-bisphosphate <=> Glycerone phosphate + D-Glyceraldehyde 3-phosphate (R01068, EC 4.1.2.13). Catalysed by fructose-bisphosphate aldolase, class II: FAH66_06990.
5. Glycerone phosphate <=> D-Glyceraldehyde 3-phosphate. Reaction R01015 (FAH66_07940), as in step 1 of module M00002.
6. D-Glyceraldehyde 3-phosphate <=> 3-Phospho-D-glyceroyl phosphate. Reaction R01061 (gap), as in step 2 of module M00002.
7. 3-Phospho-D-glyceroyl phosphate <=> 3-Phospho-D-glycerate. Reaction R01512 (FAH66_09090), as in step 3 of module M00002.
8. 3-Phospho-D-glycerate <=> 2-Phospho-D-glycerate. Reaction R01518 (FAH66_07105), as in step 4 of module M00002.
9. 2-Phospho-D-glycerate <=> Phosphoenolpyruvate. Reaction R00658 (FAH66_02790), as in step 5 of module M00002.
10. Phosphoenolpyruvate => Pyruvate. Reaction R00200 (pyk), as in step 6 of module M00002.

[Further reactions]
* D-Fructose 1,6-bisphosphate => D-Fructose 6-phosphate. D-Fructose 1,6-bisphosphate + H2O <=> D-Fructose 6-phosphate + Orthophosphate (R00762, EC 3.1.3.11). Catalysed by fructose-1,6-bisphosphatase I: FAH66_05110.
* beta-D-Glucose => beta-D-Glucose 6-phosphate. ATP + beta-D-Glucose <=> ADP + beta-D-Glucose 6-phosphate (R01600, EC 2.7.1.2). Catalysed by glucokinase: FAH66_01555.
* alpha-D-Glucose 6-phosphate <=> beta-D-Glucose 6-phosphate (R02739, EC 5.1.3.15, 5.3.1.9). Catalysed by glucose-6-phosphate 1-epimerase: FAH66_01140; glucose-6-phosphate isomerase: FAH66_01565, FAH66_07140.
* alpha-D-Glucose 6-phosphate <=> beta-D-Fructose 6-phosphate (R02740, EC 5.3.1.9). Catalysed by glucose-6-phosphate isomerase: FAH66_01565, FAH66_07140.
* Pyruvate <=> Phosphoenolpyruvate. ATP + Pyruvate + H2O <=> AMP + Phosphoenolpyruvate + Orthophosphate (R00199, EC 2.7.9.2). Catalysed by pyruvate, water dikinase: ppsA (FAH66_06150).
* Acetaldehyde <=> Acetate. Acetaldehyde + NAD+ + H2O <=> Acetate + NADH + H+ (R00710, EC 1.2.1.3). Catalysed by aldehyde dehydrogenase (NAD+): FAH66_01885.
* Ethanol <=> Acetaldehyde. Ethanol + NAD+ <=> Acetaldehyde + NADH + H+ (R00754, EC 1.1.1.1). Catalysed by S-(hydroxymethyl)glutathione dehydrogenase / alcohol dehydrogenase: FAH66_02900; alcohol dehydrogenase, propanol-preferring: adhP (FAH66_01890).
* D-Glucose 1-phosphate <=> alpha-D-Glucose 6-phosphate (R00959, EC 5.4.2.2). Catalysed by phosphomannomutase / phosphoglucomutase: FAH66_05075.

[Modules complete in this genome]
* Glycolysis, core module involving three-carbon compounds (M00002)
* Pyruvate oxidation, pyruvate => acetyl-CoA (M00307)
